One subsystem of Gut microbiome atlas model msp_0549, a genome-scale metabolic model of unclassified Prevotella (metagenomic species pangenome msp_0549): 3 reactions.
The model file names no subsystems; reactions are grouped by the subsystem or pathway that their identifiers have in BiGG, VMH, KEGG or MetaCyc, so a group may be only a fragment of its pathway.

1. rxn07573, EC 1.1.1.-
   NADPH + H+ + 3-Oxostearoyl-CoA => NADP + 3-Hydroxystearoyl-CoA  (cytosol)

2. rxn07724, EC 1.3.3.6
   FADH2 + (2E,6Z,9Z,12Z,15Z,18Z,21Z)-Tetracosahepta-2,6,9,12,15,18,21-enoyl- CoA => FAD + (6Z,9Z,12Z,15Z,18Z,21Z)-Tetracosahexaenoyl-CoA  (cytosol)

3. rxn07740, EC 1.3.3.6
   FADH2 + (2E,6Z,9Z,12Z,15Z,18Z)-Tetracosahexa-2,6,9,12,15,18-enoyl-CoA => FAD + (6Z,9Z,12Z,15Z,18Z)-Tetracosapentaenoyl-CoA  (cytosol)

Subsystem: Biosynthesis of unsaturated fatty acids